Flp/Tad pili in Desulfotalea psychrophila LSv54

Genome GCF_000025945.1 (Thermodesulfobacteriota); 10 of 12 orthologous groups present.

- CpaA, Flp/Tad pilus assembly peptidase CpaA/TadV (COG4960): DP_RS16755 (WP_011188778.1, 191 aa)
- CpaB, Flp/Tad pilus assembly protein CpaB/RcpC (COG3745): DP_RS07780 (WP_011188777.1, 285 aa)
- CpaC, Flp/Tad pilus assembly secretin CpaC/RcpA (COG4964): DP_RS07775 (WP_011188776.1, 480 aa)
- CpaE, Flp/Tad pilus assembly ATPase CpaE/TadZ, contains N-terminal REC/TadZ_N domain (COG4963): DP_RS07755 (WP_011188772.1, 386 aa)
- CpaF, Flp/Tad pilus assembly ATPase CpaF/TadA (COG4962): DP_RS07750 (WP_011188771.1, 461 aa), DP_RS15840 (WP_011190371.1, 313 aa)
- Flp, Flp/Tad pilus pilin protein Flp (COG3847): DP_RS07790 (WP_011188779.1, 59 aa), DP_RS07795 (WP_011188780.1, 61 aa)
- TadB, Flp/Tad pilus assembly platform protein TadB (COG4965): DP_RS07745 (WP_011188770.1, 317 aa)
- TadC, Flp/Tad pilus assembly platform protein TadC (COG2064): DP_RS16750 (WP_011188769.1, 283 aa)
- TadD, Flp/Tad pilus assembly pilotin TadD, contains TPR repeats (COG5010): DP_RS07730 (WP_162096637.1, 331 aa), DP_RS07735 (WP_041277772.1, 375 aa), DP_RS08305 (WP_011188877.1, 815 aa)
- TadE, Flp/Tad pilus assembly protein TadE/TadG (TadG includes C-terminal von Willebrand factor A (vWFA) domain) (COG4961): DP_RS07765 (WP_011188774.1, 158 aa)
Not found in this genome: RcpB (COG6008), TadF (COG6007)
